Penicillin and cephalosporin biosynthesis - Leeuwenhoekiella palythoae
KEGG pathway lpal00311
Organism: Leeuwenhoekiella palythoae (Prokaryotes > Bacteria > Bacteroidota > Leeuwenhoekiella)
Projected from a reference pathway through KEGG orthologs, so not all of it need apply to this organism.
Only part of this genome's gene assignments is listed here.
Class: Metabolism > Biosynthesis of other secondary metabolites

Penicillins (Penams) and cephalosporins (cephems) are beta-lactam antibiotics containing 6-aminopenicillanate (6-APA) and 7-aminocephalosporanate (7-ACA) nuclei, respectively. 6-APA and 7-ACA are key intermediates for a variety of semisynthetic penicillin and cephalosporin derivatives. Penicillins are produced only by fungi, while cephalosporins (including cephamycins) are produced by fungi and bacteria. Both antibiotics are synthesized from L-2-aminoadipate, L-cysteine and L-valine through a common pathway. It starts with the condensation of these three amino acids by the non-ribosomal peptide synthetase to form the tripeptide delta-(L-2-aminoadipyl)-L-cysteinyl-D-valine (ACV). The linear ACV tripeptide is then converted to bicyclic isopenicillin N by isopenicillin N synthase, in which the beta-lactam ring is formed. Isopenicillin N is the branch point of penicillin and cephalosporin pathways.

Reactions
- Penicillin => Penicilloic acid. Penicillin + H2O <=> Penicilloic acid (R06363, EC 3.5.2.6). Catalysed by beta-lactamase class A: LDL79_14990.
